Organism: Poseidonibacter parvus LPB0137, genome GCF_001956695.1 (Campylobacterota); 11 of 15 orthologous groups of one pathway present.

- AccA, Acetyl-CoA carboxylase alpha subunit (COG0825; EC 6.4.1.2): LPB137_RS01975 (WP_076083690.1, 313 aa)
  hydrogencarbonate + acetyl-CoA + ATP = malonyl-CoA + ADP + phosphate + H(+)
- AccB, Biotin carboxyl carrier protein (COG0511): LPB137_RS00275 (WP_076082809.1, 153 aa), LPB137_RS07315 (WP_076086415.1, 606 aa)
- AccD, Acetyl-CoA carboxylase beta subunit (COG0777; EC 6.4.1.2): LPB137_RS03110 (WP_076084254.1, 289 aa)
  hydrogencarbonate + acetyl-CoA + ATP = malonyl-CoA + ADP + phosphate + H(+)
- FabD, Malonyl CoA-acyl carrier protein transacylase (COG0331; EC 2.3.1.39): LPB137_RS10480 (WP_076087778.1, 309 aa)
  holo-[ACP] + malonyl-CoA = malonyl-[ACP] + CoA
- FabH, 3-oxoacyl-[acyl-carrier-protein] synthase III (COG0332; EC 2.3.1.41;EC 2.3.1.180): LPB137_RS12305 (WP_076088509.1, 332 aa)
  a fatty acyl-[ACP] + malonyl-[ACP] + H(+) = a 3-oxoacyl-[ACP] + holo-[ACP] + CO2; malonyl-[ACP] + acetyl-CoA + H(+) = 3-oxobutanoyl-[ACP] + CO2 + CoA
- FabG, 3-oxoacyl-[acyl-carrier-protein] reductase (COG1028; EC 1.1.1.100): LPB137_RS01990 (WP_076083699.1, 247 aa), LPB137_RS03815 (WP_076084582.1, 234 aa), LPB137_RS04725 (WP_197682261.1, 215 aa), LPB137_RS09035 (WP_076087240.1, 230 aa), LPB137_RS09490 (WP_076087419.1, 259 aa)
  a (3R)-hydroxyacyl-[ACP] + NADP(+) = a 3-oxoacyl-[ACP] + NADPH + H(+)
- FabA, 3-hydroxymyristoyl/3-hydroxydecanoyl-[acyl carrier protein] dehydratase (COG0764; EC 4.2.1.59): LPB137_RS13525 (WP_076088967.1, 147 aa)
  a (3R)-hydroxyacyl-[ACP] = a (2E)-enoyl-[ACP] + H2O
- FabI, Enoyl-[acyl-carrier-protein] reductase (COG0623; EC 1.3.1.9): LPB137_RS01640 (WP_076083508.1, 274 aa)
  a 2,3-saturated acyl-[ACP] + NAD(+) = a (2E)-enoyl-[ACP] + NADH + H(+)
- FabB, 3-oxoacyl-[acyl-carrier-protein] synthase (COG0304; EC 2.3.1.41): LPB137_RS01980 (WP_076083693.1, 418 aa)
  a fatty acyl-[ACP] + malonyl-[ACP] + H(+) = a 3-oxoacyl-[ACP] + holo-[ACP] + CO2
- CaiD, Enoyl-CoA hydratase/carnithine racemase (COG1024; EC 4.2.1.17;EC 4.2.1.149): LPB137_RS07690 (WP_076086630.1, 549 aa), LPB137_RS13670 (WP_076089016.1, 259 aa)
  (1) a 4-saturated-(3S)-3-hydroxyacyl-CoA = a (3E)-enoyl-CoA + H2O. (2) a (3S)-3-hydroxyacyl-CoA = a (2E)-enoyl-CoA + H2O; (R)-carnitinyl-CoA = crotonobetainyl-CoA + H2O
- AcpP, Acyl carrier protein (COG0236): LPB137_RS01985 (WP_076083696.1, 76 aa)
Not found in this genome: AccC (COG0439), PaaJ (COG0183), FadB (COG1250), CaiA (COG1960)

Pathway or system: Fatty acids biosynthesis.
